CTP biosynthesis via de novo pathway in Deinococcus radiophilus

Class: Pyrimidine metabolism. Proteins placed by automatic annotation (unreviewed entries).

Sub-pathway: UDP from UMP (UMPK route)
Step 1 of 1: UMP kinase (EC 2.7.4.22). Genes: pyrH (EJ104_02780, A0A3S0KGA0)
  UMP + ATP = UDP + ADP [RHEA:24400]

Sub-pathway: CTP from UDP
Step 2 of 2: CTP synthase (glutamine hydrolyzing) (EC 6.3.4.2). Genes: pyrG (EJ104_10370, A0A431VQW2)
  UTP + L-glutamine + ATP + H2O = CTP + L-glutamate + ADP + phosphate + 2 H(+) [RHEA:26426]
  L-glutamine + H2O = L-glutamate + NH4(+) [RHEA:15889]
  UTP + NH4(+) + ATP = CTP + ADP + phosphate + 2 H(+) [RHEA:16597]
